# Solute transport > primary active transport > V-type ATPase complex > membrane V0 subcomplex > subunit d

Organism: Solanum lycopersicum
Source: MapMan bin assignment (MapMan store resource 539)

Genes assigned to this bin (1):
- LOC101264386 (V-type proton ATPase subunit d2)

Identifier: 24.1.1.1.3
Parent bin: Solute transport > primary active transport > V-type ATPase complex > membrane V0 subcomplex
